MapMan bin: Protein biosynthesis > mRNA quality control > Exon Junction complex (EJC) > peripheral components > component RNPS1
Species: Aquilegia oxysepala
Database: MapMan bin assignment (PLAZA 5.0)
Identifier: 17.3.1.2.1
Parent bin: Protein biosynthesis > mRNA quality control > Exon Junction complex (EJC) > peripheral components

Genes assigned to this bin (1):
- Aqoxy6G00105
